Organism: Streptococcus gallolyticus. Proteins placed by automatic annotation (unreviewed entries).

Member: D-alanine--[D-alanyl-carrier protein] ligase (EC 6.2.1.54). Genes: dltA (SAMN05660328_10662, A0A1I7IU97)
  holo-[D-alanyl-carrier protein] + D-alanine + ATP = D-alanyl-[D-alanyl-carrier protein] + AMP + diphosphate [RHEA:55132]
Other members. Genes: dltC (SAMN05660328_10664, A0A060RJF1), SAMN05660328_10663 (A0A1I7IUB7), SAMN05660328_10665 (A0A1I7IUJ0)

Pathway: lipoteichoic acid biosynthesis (cell wall biogenesis) in Streptococcus gallolyticus.
